DTDP-L-rhamnose biosynthesis in Lactococcus fujiensis JCM 16395

Class: Carbohydrate biosynthesis. Proteins placed by automatic annotation (unreviewed entries).

Other members. Genes: RT41_GL001427 (A0A2A5RLE0)
